Stk3
Organism: Rattus norvegicus (translated from human by orthology)
Modification: phosphorylation
Evidence: text mining, prediction, high-throughput screens or automatic expansion of pathway diagrams; not curated as such by hand; the effect may be indirect

Proteins and sites reported downstream:
- Prdx1: Thr90 [REACH; PMID 30678096]
- Raf1: Ser259 [RLIMS-P; PMID 20212043]